Pathway: Purine metabolism - Streptomyces mobaraensis
KEGG pathway smob00230
Organism: Streptomyces mobaraensis (Prokaryotes > Bacteria > Actinomycetota > Streptomyces)
Projected from a reference pathway through KEGG orthologs, so not all of it need apply to this organism.
Only part of this genome's gene assignments is listed here.
Class: Metabolism > Nucleotide metabolism

De novo purine biosynthesis, PRPP + glutamine => IMP (module M00048, complete in this genome)
1) 5-Phospho-alpha-D-ribose 1-diphosphate + L-Glutamine => 5-Phosphoribosylamine. 5-Phosphoribosylamine + Diphosphate + L-Glutamate <=> L-Glutamine + 5-Phospho-alpha-D-ribose 1-diphosphate + H2O (R01072, EC 2.4.2.14). Catalysed by amidophosphoribosyltransferase: J7W19_15040.
2) 5-Phosphoribosylamine => 5'-Phosphoribosylglycinamide. ATP + 5-Phosphoribosylamine + Glycine <=> ADP + Orthophosphate + 5'-Phosphoribosylglycinamide (R04144, EC 6.3.4.13). Catalysed by phosphoribosylamine---glycine ligase: purD (J7W19_15145).
3) 5'-Phosphoribosylglycinamide => 5'-Phosphoribosyl-N-formylglycinamide. 10-Formyltetrahydrofolate + 5'-Phosphoribosylglycinamide <=> Tetrahydrofolate + 5'-Phosphoribosyl-N-formylglycinamide (R04325, EC 2.1.2.2). Catalysed by phosphoribosylglycinamide formyltransferase 1: J7W19_19725.
4) 5'-Phosphoribosyl-N-formylglycinamide => 2-(Formamido)-N1-(5'-phosphoribosyl)acetamidine. ATP + 5'-Phosphoribosyl-N-formylglycinamide + L-Glutamine + H2O <=> ADP + Orthophosphate + 2-(Formamido)-N1-(5'-phosphoribosyl)acetamidine + L-Glutamate (R04463, EC 6.3.5.3). Catalysed by phosphoribosylformylglycinamidine synthase subunit PurS: purS (J7W19_15070); phosphoribosylformylglycinamidine synthase subunit PurQ / glutaminase: purQ (J7W19_15065); phosphoribosylformylglycinamidine synthase subunit PurL: purL (J7W19_15060).
5) 2-(Formamido)-N1-(5'-phosphoribosyl)acetamidine => Aminoimidazole ribotide. ATP + 2-(Formamido)-N1-(5'-phosphoribosyl)acetamidine <=> ADP + Orthophosphate + Aminoimidazole ribotide (R04208, EC 6.3.3.1). Catalysed by phosphoribosylformylglycinamidine cyclo-ligase: J7W19_15035.
6) Aminoimidazole ribotide => 5-Carboxyamino-1-(5-phospho-D-ribosyl)imidazole. ATP + Aminoimidazole ribotide + HCO3- <=> ADP + Orthophosphate + 5-Carboxyamino-1-(5-phospho-D-ribosyl)imidazole (R07404, EC 6.3.4.18). Catalysed by 5-(carboxyamino)imidazole ribonucleotide synthase: J7W19_12425.
7) 5-Carboxyamino-1-(5-phospho-D-ribosyl)imidazole <=> 1-(5-Phospho-D-ribosyl)-5-amino-4-imidazolecarboxylate (R07405, EC 5.4.99.18). Catalysed by 5-(carboxyamino)imidazole ribonucleotide mutase: purE (J7W19_12420).
8) 1-(5-Phospho-D-ribosyl)-5-amino-4-imidazolecarboxylate <=> 1-(5'-Phosphoribosyl)-5-amino-4-(N-succinocarboxamide)-imidazole. ATP + 1-(5-Phospho-D-ribosyl)-5-amino-4-imidazolecarboxylate + L-Aspartate <=> ADP + Orthophosphate + 1-(5'-Phosphoribosyl)-5-amino-4-(N-succinocarboxamide)-imidazole (R04591, EC 6.3.2.6). Catalysed by phosphoribosylaminoimidazole-succinocarboxamide synthase: J7W19_15125.
9) 1-(5'-Phosphoribosyl)-5-amino-4-(N-succinocarboxamide)-imidazole <=> 1-(5'-Phosphoribosyl)-5-amino-4-imidazolecarboxamide. 1-(5'-Phosphoribosyl)-5-amino-4-(N-succinocarboxamide)-imidazole <=> Fumarate + 1-(5'-Phosphoribosyl)-5-amino-4-imidazolecarboxamide (R04559, EC 4.3.2.2). Catalysed by adenylosuccinate lyase: J7W19_30215.
10) 1-(5'-Phosphoribosyl)-5-amino-4-imidazolecarboxamide => 1-(5'-Phosphoribosyl)-5-formamido-4-imidazolecarboxamide. 10-Formyltetrahydrofolate + 1-(5'-Phosphoribosyl)-5-amino-4-imidazolecarboxamide <=> Tetrahydrofolate + 1-(5'-Phosphoribosyl)-5-formamido-4-imidazolecarboxamide (R04560, EC 2.1.2.3). Catalysed by phosphoribosylaminoimidazolecarboxamide formyltransferase / IMP cyclohydrolase: purH (J7W19_19730).
11) 1-(5'-Phosphoribosyl)-5-formamido-4-imidazolecarboxamide <=> IMP. IMP + H2O <=> 1-(5'-Phosphoribosyl)-5-formamido-4-imidazolecarboxamide (R01127, EC 3.5.4.10). Catalysed by phosphoribosylaminoimidazolecarboxamide formyltransferase / IMP cyclohydrolase: purH.

Adenine ribonucleotide degradation, AMP => Urate (module M00958, complete in this genome)
1) AMP => IMP. Reaction R00181.
2) IMP => Inosine. IMP + H2O <=> Inosine + Orthophosphate (R01126, EC 3.1.3.5). Catalysed by 5'-nucleotidase: J7W19_18650; 5'-nucleotidase: J7W19_11580.
3) From the substrate of step 1: AMP => Adenosine. AMP + H2O <=> Adenosine + Orthophosphate (R00183, EC 3.1.3.5). Catalysed by 5'-nucleotidase: J7W19_18650; 5'-nucleotidase: J7W19_11580.
4) Adenosine => Inosine. Adenosine + H2O <=> Inosine + Ammonia (R01560, EC 3.5.4.4). Catalysed by adenosine deaminase: J7W19_01925, J7W19_14035, J7W19_20170; purine-nucleoside/S-methyl-5'-thioadenosine phosphorylase / adenosine deaminase: pgeF (J7W19_08125).
5) Inosine <=> Hypoxanthine. Inosine + Orthophosphate <=> Hypoxanthine + alpha-D-Ribose 1-phosphate (R01863, EC 2.4.2.1). Catalysed by purine-nucleoside phosphorylase: J7W19_20295; purine-nucleoside/S-methyl-5'-thioadenosine phosphorylase / adenosine deaminase: pgeF.
6) Hypoxanthine => Xanthine. Hypoxanthine + NAD+ + H2O <=> Xanthine + NADH + H+ (R01768, EC 1.17.1.4). Catalysed by xanthine dehydrogenase YagR molybdenum-binding subunit: J7W19_07165, J7W19_27770; xanthine dehydrogenase YagS FAD-binding subunit: J7W19_07170, J7W19_27765; xanthine dehydrogenase YagT iron-sulfur-binding subunit: J7W19_07175, J7W19_27760.
7) Xanthine => Urate. Xanthine + NAD+ + H2O <=> Urate + NADH + H+ (R02103, EC 1.17.1.4). Catalysed by xanthine dehydrogenase YagR molybdenum-binding subunit: J7W19_07165, J7W19_27770; xanthine dehydrogenase YagS FAD-binding subunit: J7W19_07170, J7W19_27765; xanthine dehydrogenase YagT iron-sulfur-binding subunit: J7W19_07175, J7W19_27760.

Guanine ribonucleotide biosynthesis, IMP => GDP,GTP (module M00050, complete in this genome)
1) IMP => Xanthosine 5'-phosphate. IMP + NAD+ + H2O <=> Xanthosine 5'-phosphate + NADH + H+ (R01130, EC 1.1.1.205). Catalysed by IMP dehydrogenase: J7W19_13550, guaB (J7W19_13555).
2) Xanthosine 5'-phosphate => GMP. ATP + Xanthosine 5'-phosphate + Ammonia <=> AMP + Diphosphate + GMP (R01230, EC 6.3.5.2). Catalysed by GMP synthase (glutamine-hydrolysing): guaA (J7W19_19605). Alternatively: ATP + Xanthosine 5'-phosphate + L-Glutamine + H2O <=> AMP + Diphosphate + GMP + L-Glutamate (R01231, EC 6.3.5.2). Catalysed by GMP synthase (glutamine-hydrolysing): guaA.
3) GMP <=> GDP. ATP + GMP <=> ADP + GDP (R00332, EC 2.7.4.8). Catalysed by guanylate kinase: gmk (J7W19_04895).
4) GDP <=> GTP. ATP + GDP <=> ADP + GTP (R00330, EC 2.7.4.6). Catalysed by nucleoside-diphosphate kinase: ndk (J7W19_10580).

Adenine ribonucleotide biosynthesis, IMP => ADP,ATP (module M00049, complete in this genome)
1) IMP => N6-(1,2-Dicarboxyethyl)-AMP. GTP + IMP + L-Aspartate <=> GDP + Orthophosphate + N6-(1,2-Dicarboxyethyl)-AMP (R01135, EC 6.3.4.4). Catalysed by adenylosuccinate synthase: J7W19_15185.
2) N6-(1,2-Dicarboxyethyl)-AMP => AMP. N6-(1,2-Dicarboxyethyl)-AMP <=> Fumarate + AMP (R01083, EC 4.3.2.2). Catalysed by adenylosuccinate lyase: J7W19_30215.
3) AMP <=> ADP. ATP + AMP <=> 2 ADP (R00127, EC 2.7.4.3). Catalysed by adenylate kinase: J7W19_13800.
4) ADP <=> ATP. ATP + NDP <=> ADP + Nucleoside triphosphate (R00331, EC 2.7.4.6). Catalysed by nucleoside-diphosphate kinase: ndk.

Deoxyribonucleotide biosynthesis, ADP/GDP/CDP/UDP => dATP/dGTP/dCTP/dUTP (module M00053, complete in this genome)
1) ADP => dADP. dADP + Thioredoxin disulfide + H2O <=> Thioredoxin + ADP (R02017, EC 1.17.4.1). Catalysed by ribonucleoside-diphosphate reductase alpha chain: J7W19_21620, J7W19_24295; ribonucleoside-diphosphate reductase beta chain: J7W19_21615.
2) dADP <=> dATP. ATP + dADP <=> ADP + dATP (R01137, EC 2.7.4.6). Catalysed by nucleoside-diphosphate kinase: ndk.
3) New starting compound: GDP => dGDP. dGDP + Thioredoxin disulfide + H2O <=> GDP + Thioredoxin (R02019, EC 1.17.4.1). Catalysed by ribonucleoside-diphosphate reductase alpha chain: J7W19_21620, J7W19_24295; ribonucleoside-diphosphate reductase beta chain: J7W19_21615.
4) dGDP <=> dGTP. ATP + dGDP <=> ADP + dGTP (R01857, EC 2.7.4.6). Catalysed by nucleoside-diphosphate kinase: ndk.
5) New starting compound: CDP => dCDP. dCDP + Thioredoxin disulfide + H2O <=> Thioredoxin + CDP (R02024, EC 1.17.4.1). Catalysed by ribonucleoside-diphosphate reductase alpha chain: J7W19_21620, J7W19_24295; ribonucleoside-diphosphate reductase beta chain: J7W19_21615.
6) dCDP => dCTP. ATP + dCDP <=> ADP + dCTP (R02326, EC 2.7.4.6). Catalysed by nucleoside-diphosphate kinase: ndk.
7) New starting compound: UDP => dUDP. dUDP + Thioredoxin disulfide + H2O <=> Thioredoxin + UDP (R02018, EC 1.17.4.1). Catalysed by ribonucleoside-diphosphate reductase alpha chain: J7W19_21620, J7W19_24295; ribonucleoside-diphosphate reductase beta chain: J7W19_21615.
8) dUDP => dUTP. ATP + dUDP <=> ADP + dUTP (R02331, EC 2.7.4.6). Catalysed by nucleoside-diphosphate kinase: ndk.

Purine degradation, xanthine => urea (module M00546, partly present)
1) Xanthine => Urate. Reaction R02103 (J7W19_07165, J7W19_27770, J7W19_07170, J7W19_27765, J7W19_07175, J7W19_27760), as in step 7 of module M00958.
2) Urate => 5-Hydroxyisourate. Urate + Oxygen + H2O <=> 5-Hydroxyisourate + Hydrogen peroxide (R02106, EC 1.7.3.3). Catalysed by urate oxidase: pucL (J7W19_25710).
3) 5-Hydroxyisourate => 5-Hydroxy-2-oxo-4-ureido-2,5-dihydro-1H-imidazole-5-carboxylate. Reaction R06601.
4) 5-Hydroxy-2-oxo-4-ureido-2,5-dihydro-1H-imidazole-5-carboxylate => (S)-Allantoin. 5-Hydroxy-2-oxo-4-ureido-2,5-dihydro-1H-imidazole-5-carboxylate <=> (S)-Allantoin + CO2 (R06604, EC 4.1.1.97). Catalysed by 2-oxo-4-hydroxy-4-carboxy-5-ureidoimidazoline decarboxylase: uraD (J7W19_25705).
5) (S)-Allantoin <=> Allantoate. (S)-Allantoin + H2O <=> Allantoate (R02425, EC 3.5.2.5). Catalysed by allantoinase: allB (J7W19_25770).
6) Allantoate <=> Urea. Allantoate + H2O <=> (S)-Ureidoglycolate + Urea (R02422, EC 3.5.3.4). Catalysed by allantoicase: alc (J7W19_25775).

Guanine ribonucleotide degradation, GMP => Urate (module M00959, partly present)
1) GMP => Guanosine. GMP + H2O <=> Guanosine + Orthophosphate (R01227, EC 3.1.3.5). Catalysed by 5'-nucleotidase: J7W19_18650; 5'-nucleotidase: J7W19_11580.
2) Guanosine <=> Guanine. Guanosine + Orthophosphate <=> Guanine + alpha-D-Ribose 1-phosphate (R02147, EC 2.4.2.1). Catalysed by purine-nucleoside phosphorylase: J7W19_20295; purine-nucleoside/S-methyl-5'-thioadenosine phosphorylase / adenosine deaminase: pgeF.
3) Guanine => Xanthine. Reaction R01676.
4) Xanthine => Urate. Reaction R02103 (J7W19_07165, J7W19_27770, J7W19_07170, J7W19_27765, J7W19_07175, J7W19_27760), as in step 7 of module M00958.

Further reactions
* D-Ribose 5-phosphate => 5-Phospho-alpha-D-ribose 1-diphosphate. ATP + D-Ribose 5-phosphate <=> AMP + 5-Phospho-alpha-D-ribose 1-diphosphate (R01049, EC 2.7.6.1). Catalysed by ribose-phosphate pyrophosphokinase: J7W19_12795.
* 1-(5'-Phosphoribosyl)-5-amino-4-imidazolecarboxamide <=> 5-Amino-4-imidazolecarboxyamide. 1-(5'-Phosphoribosyl)-5-amino-4-imidazolecarboxamide + Diphosphate <=> 5-Amino-4-imidazolecarboxyamide + 5-Phospho-alpha-D-ribose 1-diphosphate (R04378, EC 2.4.2.7). Catalysed by adenine phosphoribosyltransferase: J7W19_05065.
* Hypoxanthine => IMP. IMP + Diphosphate <=> Hypoxanthine + 5-Phospho-alpha-D-ribose 1-diphosphate (R01132, EC 2.4.2.8). Catalysed by hypoxanthine phosphoribosyltransferase: hpt (J7W19_17980).
* Adenine <=> Deoxyadenosine. Deoxyadenosine + Orthophosphate <=> Adenine + 2-Deoxy-D-ribose 1-phosphate (R02557, EC 2.4.2.1). Catalysed by purine-nucleoside phosphorylase: J7W19_20295.
* dAMP <=> dADP. ATP + dAMP <=> ADP + dADP (R01547, EC 2.7.4.3). Catalysed by adenylate kinase: J7W19_13800.
* dAMP <=> Deoxyadenosine. dAMP + H2O <=> Deoxyadenosine + Orthophosphate (R02088, EC 3.1.3.5). Catalysed by 5'-nucleotidase: J7W19_18650; 5'-nucleotidase: J7W19_11580.
* Deoxyadenosine => Deoxyinosine. Deoxyadenosine + H2O <=> Deoxyinosine + Ammonia (R02556, EC 3.5.4.4). Catalysed by adenosine deaminase: J7W19_01925, J7W19_14035, J7W19_20170.
* Deoxyinosine <=> Hypoxanthine. Deoxyinosine + Orthophosphate <=> Hypoxanthine + 2-Deoxy-D-ribose 1-phosphate (R02748, EC 2.4.2.1). Catalysed by purine-nucleoside phosphorylase: J7W19_20295.
* AMP <=> Adenine. AMP + Diphosphate <=> Adenine + 5-Phospho-alpha-D-ribose 1-diphosphate (R00190, EC 2.4.2.7). Catalysed by adenine phosphoribosyltransferase: J7W19_05065.
* Adenosine <=> AMP. ATP + Adenosine <=> ADP + AMP (R00185, EC 2.7.1.20). Catalysed by adenosine kinase: J7W19_08560.
* Adenosine <=> Adenine. Adenosine + Orthophosphate <=> Adenine + alpha-D-Ribose 1-phosphate (R01561, EC 2.4.2.1). Catalysed by purine-nucleoside phosphorylase: J7W19_20295; purine-nucleoside/S-methyl-5'-thioadenosine phosphorylase / adenosine deaminase: pgeF.
* Xanthine => Xanthosine 5'-phosphate. Xanthosine 5'-phosphate + Diphosphate <=> Xanthine + 5-Phospho-alpha-D-ribose 1-diphosphate (R02142, EC 2.4.2.8). Catalysed by hypoxanthine phosphoribosyltransferase: hpt.
* Xanthosine 5'-phosphate => Xanthosine. Xanthosine 5'-phosphate + H2O <=> Xanthosine + Orthophosphate (R02719, EC 3.1.3.5). Catalysed by 5'-nucleotidase: J7W19_18650; 5'-nucleotidase: J7W19_11580.
* Xanthosine <=> Xanthine. Xanthosine + Orthophosphate <=> Xanthine + alpha-D-Ribose 1-phosphate (R02297, EC 2.4.2.1). Catalysed by purine-nucleoside phosphorylase: J7W19_20295.
* Urea => HCO3- + Ammonia. Urea + 2 H2O <=> HCO3- + 2 Ammonia (R13420, EC 3.5.1.5). Catalysed by urease subunit alpha: J7W19_30385; urease subunit beta: J7W19_30380; urease subunit gamma: J7W19_30375.
* Carbamoyl phosphate => HCO3- + Ammonia. ATP + Ammonia + HCO3- <=> ADP + Carbamoyl phosphate + H2O (R00150, EC 2.7.2.2). Catalysed by carbamate kinase: arcC (J7W19_00540).
* ADP => P1,P4-Bis(5'-adenosyl)tetraphosphate. ADP + ATP <=> Orthophosphate + P1,P4-Bis(5'-adenosyl)tetraphosphate (R00126, EC 2.7.7.53). Catalysed by ATP adenylyltransferase: J7W19_05160.
* ATP => 3',5'-Cyclic AMP. ATP <=> 3',5'-Cyclic AMP + Diphosphate (R00089, EC 4.6.1.1). Catalysed by adenylate cyclase: J7W19_20355.
* GMP => IMP. IMP + Ammonia + NADP+ <=> GMP + NADPH + H+ (R01134, EC 1.7.1.7). Catalysed by GMP reductase: J7W19_04835.
* Guanine => GMP. GMP + Diphosphate <=> Guanine + 5-Phospho-alpha-D-ribose 1-diphosphate (R01229, EC 2.4.2.8). Catalysed by hypoxanthine phosphoribosyltransferase: hpt.
* dGTP => dGMP. dGTP + H2O <=> dGMP + Diphosphate (R01855, EC 3.6.1.-). Catalysed by XTP/dITP diphosphohydrolase: rdgB (J7W19_11765).
* dGMP <=> Deoxyguanosine. dGMP + H2O <=> Deoxyguanosine + Orthophosphate (R01968, EC 3.1.3.5). Catalysed by 5'-nucleotidase: J7W19_18650; 5'-nucleotidase: J7W19_11580.
* dGMP <=> dGDP. ATP + dGMP <=> ADP + dGDP (R02090, EC 2.7.4.8). Catalysed by guanylate kinase: gmk.
* N6-Succino-2-amino-2'-deoxyadenylate => dZMP. N6-Succino-2-amino-2'-deoxyadenylate <=> dZMP + Fumarate (R12851, EC 4.3.2.2). Catalysed by adenylosuccinate lyase: J7W19_30215.
* dZMP => dZDP. dZMP + ATP <=> dZDP + ADP (R12852, EC 2.7.4.8). Catalysed by guanylate kinase: gmk.
* dZDP => dZTP. dZDP + ATP <=> dZTP + ADP (R12853, EC 2.7.4.6). Catalysed by nucleoside-diphosphate kinase: ndk.
* Deoxyguanosine <=> Guanine. Deoxyguanosine + Orthophosphate <=> Guanine + 2-Deoxy-D-ribose 1-phosphate (R01969, EC 2.4.2.1). Catalysed by purine-nucleoside phosphorylase: J7W19_20295.
* dGTP => Deoxyguanosine. dGTP + H2O <=> Deoxyguanosine + Triphosphate (R01856, EC 3.1.5.1). Catalysed by dGTPase: J7W19_09990.
* GTP => Guanosine 3'-diphosphate 5'-triphosphate. ATP + GTP <=> AMP + Guanosine 3'-diphosphate 5'-triphosphate (R00429, EC 2.7.6.5). Catalysed by GTP diphosphokinase / guanosine-3',5'-bis(diphosphate) 3'-diphosphatase: J7W19_05060, J7W19_24250.
* Guanosine 3'-diphosphate 5'-triphosphate <=> Guanosine 3',5'-bis(diphosphate). Guanosine 3'-diphosphate 5'-triphosphate + H2O <=> Guanosine 3',5'-bis(diphosphate) + Orthophosphate (R03409, EC 3.6.1.11, 3.6.1.40). Catalysed by exopolyphosphatase / guanosine-5'-triphosphate,3'-diphosphate pyrophosphatase: J7W19_12660, J7W19_18235.
* Guanosine 3',5'-bis(diphosphate) <=> GDP. Guanosine 3',5'-bis(diphosphate) + H2O <=> GDP + Diphosphate (R00336, EC 3.1.7.2). Catalysed by GTP diphosphokinase / guanosine-3',5'-bis(diphosphate) 3'-diphosphatase: J7W19_05060, J7W19_24250.
* GTP => 3',5'-Cyclic GMP. GTP <=> 3',5'-Cyclic GMP + Diphosphate (R00434, EC 4.6.1.1). Catalysed by adenylate cyclase: J7W19_20355.
* IDP <=> ITP. ATP + IDP <=> ADP + ITP (R00722, EC 2.7.4.6). Catalysed by nucleoside-diphosphate kinase: ndk.
* ITP => IMP. ITP + H2O <=> IMP + Diphosphate (R00720, EC 3.6.1.66). Catalysed by XTP/dITP diphosphohydrolase: rdgB.
* XTP => Xanthosine 5'-phosphate. XTP + H2O <=> Xanthosine 5'-phosphate + Diphosphate (R02720, EC 3.6.1.66). Catalysed by XTP/dITP diphosphohydrolase: rdgB.
* dIDP <=> dITP. ATP + dIDP <=> ADP + dITP (R03530, EC 2.7.4.6). Catalysed by nucleoside-diphosphate kinase: ndk.
* dITP => 2'-Deoxyinosine 5'-phosphate. dITP + H2O <=> 2'-Deoxyinosine 5'-phosphate + Diphosphate (R03531, EC 3.6.1.66). Catalysed by XTP/dITP diphosphohydrolase: rdgB.
* 2',3'-Cyclic AMP => 3'-AMP. 2',3'-Cyclic AMP + H2O <=> 3'-AMP (R03537, EC 3.1.4.16). Catalysed by 2',3'-cyclic-nucleotide 2'-phosphodiesterase / 3'-nucleotidase: J7W19_07745.
* 3'-AMP => Adenosine. 3'-AMP + H2O <=> Adenosine + Orthophosphate (R01562, EC 3.1.3.6). Catalysed by 2',3'-cyclic-nucleotide 2'-phosphodiesterase / 3'-nucleotidase: J7W19_07745.
* 2',3'-Cyclic GMP => Guanosine 3'-phosphate. 2',3'-Cyclic GMP + H2O <=> Guanosine 3'-phosphate (R05135, EC 3.1.4.16). Catalysed by 2',3'-cyclic-nucleotide 2'-phosphodiesterase / 3'-nucleotidase: J7W19_07745.
* Guanosine 3'-phosphate => Guanosine. Guanosine 3'-phosphate + H2O <=> Guanosine + Orthophosphate (R02148, EC 3.1.3.6). Catalysed by 2',3'-cyclic-nucleotide 2'-phosphodiesterase / 3'-nucleotidase: J7W19_07745.
* Sulfate => Adenylyl sulfate. ATP + Sulfate <=> Diphosphate + Adenylyl sulfate (R00529, EC 2.7.7.4). Catalysed by sulfate adenylyltransferase subunit 1: J7W19_25265; sulfate adenylyltransferase subunit 2: cysD (J7W19_25270).
* Adenylyl sulfate => 3'-Phosphoadenylyl sulfate. ATP + Adenylyl sulfate <=> ADP + 3'-Phosphoadenylyl sulfate (R00509, EC 2.7.1.25). Catalysed by adenylylsulfate kinase: cysC (J7W19_25275).
* Adenylyl sulfate => P1,P4-Bis(5'-adenosyl)tetraphosphate. Adenylyl sulfate + ATP <=> Sulfate + P1,P4-Bis(5'-adenosyl)tetraphosphate (R01618, EC 2.7.7.53). Catalysed by ATP adenylyltransferase: J7W19_05160.

Modules complete in this genome
* De novo purine biosynthesis, PRPP + glutamine => IMP (M00048)
* Adenine ribonucleotide biosynthesis, IMP => ADP,ATP (M00049)
* Guanine ribonucleotide biosynthesis, IMP => GDP,GTP (M00050)
* Deoxyribonucleotide biosynthesis, ADP/GDP/CDP/UDP => dATP/dGTP/dCTP/dUTP (M00053)
* PRPP biosynthesis, ribose-5P => PRPP (M00005)
* Adenine ribonucleotide degradation, AMP => Urate (M00958)
